# Multi-process regulation > circadian clock system > evening element regulation

Organism: Beta vulgaris subsp. vulgaris
Source: MapMan bin assignment (MapMan store resource 534)

Multi-process regulation > circadian clock system > evening element regulation > transcriptional co-activator (LNK) (2):
bv9_214860_sown, bv2_041330_wzky

Multi-process regulation > circadian clock system > evening element regulation > clock factor (REVEILLE) (3):
- bv3_053280_czdf
- bv7_179580_pnyz
- bv1_004090_exom

Multi-process regulation > circadian clock system > evening element regulation > Evening Complex (EC) (7):
bv2_025210_soor bv_013600_xaet bv2_023780_zeoj bv9_211770_njzp bv2_023800_iojf bv2_033050_cscn bv7_173470_fxer

Identifier: 27.1.6
Parent bin: Multi-process regulation > circadian clock system
Child terms with annotated genes: Multi-process regulation > circadian clock system > evening element regulation > transcriptional co-activator (LNK) (2); Multi-process regulation > circadian clock system > evening element regulation > clock factor (REVEILLE) (3); Multi-process regulation > circadian clock system > evening element regulation > Evening Complex (EC) (7)
